Organism: Eutrema salsugineum
Source: EsalsugineumCyc enzyme list, placed on PMN pathways by enzyme name (computationally predicted pathway/genome database)

Steps:
1. fumarate + H2O <=> (S)-malate (EC 4.2.1.2)
   enzyme: fumarase C, encoded by THHALV10001422M.G
   follows step 13
2. a 2,3,4-saturated fatty acid + coenzyme A + ATP => a 2,3,4-saturated fatty acyl CoA + diphosphate + AMP (EC 6.2.1)
   no enzyme is linked to this step in the database
3. a 2,3,4-saturated fatty acyl CoA + dioxygen => a (2E)-2-enoyl-CoA + hydrogen peroxide (EC 1.3.3.6)
   enzyme: acyl-CoA oxidase, encoded by THHALV10024621M.G, THHALV10006988M.G, THHALV10003747M.G, THHALV10016360M.G, THHALV10010388M.G, THHALV10009440M.G
4. a (2E)-2-enoyl-CoA + H2O <=> a 2,3,4-saturated (3S)-3-hydroxyacyl-CoA (EC 4.2.1.17)
   enzyme: enoyl-CoA hydratase, encoded by THHALV10020152M.G, THHALV10024533M.G
5. a 2,3,4-saturated (3S)-3-hydroxyacyl-CoA + NAD+ <=> a 2,3,4-saturated 3-oxoacyl-CoA + NADH + H+ (EC 1.1.1.35)
   enzyme: 3-hydroxyacyl-CoA dehydrogenase, encoded by THHALV10020152M.G, THHALV10018890M.G, THHALV10021099M.G, THHALV10024533M.G
6. a 2,3,4-saturated 3-oxoacyl-CoA + coenzyme A => a 2,3,4-saturated fatty acyl CoA + acetyl-CoA (EC 2.3.1.16)
   enzyme: Acetyl-CoA C-acyltransferase, encoded by THHALV10016622M.G, THHALV10004174M.G
7. acetyl-CoA + H2O + oxaloacetate => citrate + coenzyme A + H+ (EC 2.3.3.3, 2.3.3.16, 2.3.3.1)
   enzyme: citrate synthase, encoded by THHALV10005906M.G, THHALV10006483M.G, THHALV10001384M.G, THHALV10005966M.G, THHALV10016536M.G
   follows step 12
8. citrate <=> cis-aconitate + H2O (EC 4.2.1.3)
   enzyme: aconitase, encoded by THHALV10024358M.G, THHALV10024309M.G, THHALV10024325M.G, THHALV10002387M.G
9. cis-aconitate + H2O <=> D-threo-isocitrate (EC 4.2.1.3)
   enzyme: aconitase, encoded by THHALV10024358M.G, THHALV10024309M.G, THHALV10024325M.G, THHALV10002387M.G
10. D-threo-isocitrate => glyoxylate + succinate (EC 4.1.3.1)
   enzyme: isocitrate lyase, encoded by THHALV10022122M.G
11. acetyl-CoA + H2O + glyoxylate => H+ + (S)-malate + coenzyme A (EC 2.3.3.9)
   enzyme: malate synthase A, encoded by THHALV10015335M.G
12. (S)-malate + NAD+ <=> oxaloacetate + NADH + H+ (EC 1.1.1.37)
   enzyme: malate dehydrogenase, encoded by THHALV10003243M.G, THHALV10018247M.G, THHALV10003244M.G, THHALV10013555M.G, THHALV10000218M.G, THHALV10013748M.G, THHALV10028520M.G, THHALV10013859M.G, THHALV10013057M.G, THHALV10011552M.G, THHALV10003882M.G, THHALV10009880M.G, THHALV10001940M.G, THHALV10010432M.G, THHALV10022600M.G
13. an electron-transfer quinone + succinate [in] <=> an electron-transfer quinol + fumarate [in] (EC 1.3.5.1; location: inner membrane (sensu Gram-negative Bacteria))
   enzyme: succinate dehydrogenase, encoded by THHALV10001740M.G, THHALV10019305M.G, THHALV10027879M.G, THHALV10016099M.G, THHALV10003821M.G, THHALV10005150M.G, THHALV10004747M.G, THHALV10005495M.G, THHALV10001774M.G, THHALV10011700M.G, THHALV10022591M.G, THHALV10010853M.G
   follows step 10
14. oxaloacetate + ATP <=> CO2 + phosphoenolpyruvate + ADP (EC 4.1.1.49)
   enzyme: phosphoenolpyruvate carboxykinase (ATP), encoded by THHALV10021288M.G, THHALV10026770M.G, THHALV10003764M.G
   follows step 12

Genes (54): THHALV10001422M.G, THHALV10024621M.G, THHALV10006988M.G, THHALV10003747M.G, THHALV10016360M.G, THHALV10010388M.G, THHALV10009440M.G, THHALV10020152M.G, THHALV10024533M.G, THHALV10018890M.G, THHALV10021099M.G, THHALV10016622M.G, THHALV10004174M.G, THHALV10005906M.G, THHALV10006483M.G, THHALV10001384M.G, THHALV10005966M.G, THHALV10016536M.G, THHALV10024358M.G, THHALV10024309M.G, THHALV10024325M.G, THHALV10002387M.G, THHALV10022122M.G, THHALV10015335M.G, THHALV10003243M.G, THHALV10018247M.G, THHALV10003244M.G, THHALV10013555M.G, THHALV10000218M.G, THHALV10013748M.G, THHALV10028520M.G, THHALV10013859M.G, THHALV10013057M.G, THHALV10011552M.G, THHALV10003882M.G, THHALV10009880M.G, THHALV10001940M.G, THHALV10010432M.G, THHALV10022600M.G, THHALV10001740M.G, THHALV10019305M.G, THHALV10027879M.G, THHALV10016099M.G, THHALV10003821M.G, THHALV10005150M.G, THHALV10004747M.G, THHALV10005495M.G, THHALV10001774M.G, THHALV10011700M.G, THHALV10022591M.G, THHALV10010853M.G, THHALV10021288M.G, THHALV10026770M.G, THHALV10003764M.G

Pathway name: superpathway of glyoxylate cycle and fatty acid degradation

Identifier: PWY-561
Pathway class: Generation of Precursor Metabolites and Energy
Sub-pathways: glyoxylate cycle; fatty acid β-oxidation II (peroxisome)
Linked pathways: phosphoenolpyruvate -> gluconeogenesis I
Evidence in the reference record: computational

Summary (from the reference record of this pathway):
General Information: This superpathway links the conversion of fatty acids to carbohydrates. The conversion via glyoxylate cycle has been studied primarily in oil seed plants such as castor bean, peanut, sunflower, oilseed rape and the model plant Arabidopsis thaliana where lipids rather than carbohydrates are the major seed storage reserve. In this process fatty acids are converted to soluble carbohydrates, normally sucrose, which is subsequently translocated from lipid storage cells such as seed endosperm to growing seedlings. In some oilseed plants, such as Arabidopsis, which store lipids mainly in cotyledons of embryo instead of in endosperms, the conversion of lipids to sucrose for translocation is less significant. Some evidence suggests that stored lipids are involved in respiration by filling in the TCA cycle with intermediate products of the glyoxylate cycle [PMID 11173291]. At the onset of seed germination, lipids are broken down to fatty acids in the lipid bodies. The derived fatty acids then enter the glyoxysomes, which are specialized form of peroxisomes only present temporarily during seed germination. Within the glyoxysomes, fatty acids are broken down to Acetyl-CoA through fatty acid β-oxidation II (core pathway). Acetyl-CoA then enters the glyoxylate cycle. The net result of the glyoxylate cycle is the conversion of two molecules of acetyl-CoA to one succinate molecule. Succinate is believed to diffuse out of the glyoxysome and is converted to malate in the mitochondrion by sharing some same reactions of the TCA cycle. In the cytosol, malate is further converted to oxaloacetate and enters the gluconeogenesis pathway to produce glucose and ultimately sucrose.
